Ribosome - Bacteroides fragilis YCH46
KEGG pathway bfr03010
Organism: Bacteroides fragilis YCH46 (Prokaryotes > Bacteria > Bacteroidota > Bacteroides)
Derived from the reference map by orthology, which does not show that the pathway is active here.
Class: Genetic Information Processing > Translation

Genes
BF16SrRNA01: 16S ribosomal RNA [K01977]
BF16SrRNA02: 16S ribosomal RNA [K01977]
BF16SrRNA03: 16S ribosomal RNA [K01977]
BF16SrRNA04: 16S ribosomal RNA [K01977]
BF16SrRNA05: 16S ribosomal RNA [K01977]
BF16SrRNA06: 16S ribosomal RNA [K01977]
BF23SrRNA01: 23S ribosomal RNA [K01980]
BF23SrRNA02: 23S ribosomal RNA [K01980]
BF23SrRNA03: 23S ribosomal RNA [K01980]
BF23SrRNA04: 23S ribosomal RNA [K01980]
BF23SrRNA05: 23S ribosomal RNA [K01980]
BF23SrRNA06: 23S ribosomal RNA [K01980]
BF5SrRNA01: 5S ribosomal RNA [K01985]
BF5SrRNA02: 5S ribosomal RNA [K01985]
BF5SrRNA03: 5S ribosomal RNA [K01985]
BF5SrRNA04: 5S ribosomal RNA [K01985]
BF5SrRNA05: 5S ribosomal RNA [K01985]
BF5SrRNA06: 5S ribosomal RNA [K01985]
BF1043: 30S ribosomal protein S1 [K02945]
BF4011: 30S ribosomal protein S2 (BS1) [K02967]
BF4175: 30S ribosomal protein S3 [K02982]
BF4156: 30S ribosomal protein S4 [K02986]
BF4164: 30S ribosomal protein S5 [K02988]
BF3862: 30S ribosomal protein S6 [K02990]
BF4184: 30S ribosomal protein S7 [K02992]
BF4167: 30S ribosomal protein S8 [K02994]
BF4012: 30S ribosomal protein S9 [K02996]
BF4182: 30S ribosomal protein S10 [K02946]
BF4157: 30S ribosomal protein S11 [K02948]
BF4185: 30S ribosomal protein S12 [K02950]
BF4158: 30S ribosomal protein S13 [K02952]
BF4168: chloroplast 30S ribosomal protein S14 [K02954]
BF4464: 30S ribosomal protein S15 [K02956]
BF2716: 30S ribosomal protein S16 [K02959]
BF4172: 30S ribosomal protein S17 [K02961]
BF3861: 30S ribosomal protein S18 [K02963]
BF4177: 30S ribosomal protein S19 [K02965]
BF0298: ribosomal protein S20 [K02968]
BF4202: 30S ribosomal protein S21 [K02970]
BF4195: 50S ribosomal protein L1 [K02863]
BF4178: 50S ribosomal protein L2 [K02886]
BF4181: 50S ribosomal protein L3 [K02906]
BF4180: 50S ribosomal protein L4 [K02926]
BF4169: 50S ribosomal protein L5 [K02931]
BF4166: 50S ribosomal protein L6 [K02933]
BF3860: 50S ribosomal protein L9 [K02939]
BF4194: 50S ribosomal protein L10 [K02864]
BF4196: 50S ribosomal protein L11 [K02867]
BF4193: 50S ribosomal protein L7/L12 [K02935]
BF4013: 50S ribosomal protein L13 [K02871]
BF4171: 50S ribosomal protein L14 [K02874]
BF4162: 50S ribosomal protein L15 [K02876]
BF4174: 50S ribosomal protein L16 [K02878]
BF4154: 50S ribosomal protein L17 [K02879]
BF4165: 50S ribosomal protein L18 [K02881]
BF0563: 50S ribosomal protein L19 [K02884]
BF1690: 50S ribosomal protein L20 [K02887]
BF1010: 50S ribosomal protein L21 [K02888]
BF4176: 50S ribosomal protein L22 [K02890]
BF4179: 50S ribosomal protein L23 [K02892]
BF4170: 50S ribosomal protein L24 [K02895]
BF1197: putative 50S ribosomal protein L25 [K02897]
BF1009: 50S ribosomal protein L27 [K02899]
BF2429: 50S ribosomal protein L28 [K02902]
BF4173: 50S ribosomal protein L29 [K02904]
BF4163: 50S ribosomal protein L30 [K02907]
BF3301: 50S ribosomal protein L31 type B [K02909]
BF4090: 50S ribosomal protein L32 (Ribosomal protein I) [K02911]
BF2427.1: 50S ribosomal protein L33 [K02913]
BF0487: 50S ribosomal protein L34 [K02914]
BF1689: 50S ribosomal protein L35 [K02916]
BF4158.1: 50S ribosomal protein L36 [K02919]
